L1_c (haecon-GEM): Tricarboxylic acid cycle and glyoxylate/dicarboxylate metabolism
Organism: Haemonchus contortus
13 reactions and 13 genes.

- H+ + NADH + OAA <-> malate + NAD+ in the cytosol. (S)-malate:NAD+ oxidoreductase (EC 1.1.1.37), encoded by V3C99_016268.
- fumarate + H2O <-> malate in the cytosol. (S)-malate hydro-lyase (fumarate-forming) (EC 4.2.1.2), encoded by V3C99_002878.
- H+ + NADH + OAA <-> malate + NAD+ in the mitochondria. (S)-malate:NAD+ oxidoreductase (EC 1.1.1.37), encoded by V3C99_000087.
- fumarate + H2O <-> malate in the mitochondria. (S)-malate hydro-lyase (fumarate-forming) (EC 4.2.1.2), encoded by V3C99_002878.
- fumarate + ubiquinol <-> succinate + ubiquinone in the mitochondria. succinate:quinone oxidoreductase (EC 1.3.5.1), encoded by (V3C99_012920 or V3C99_012922 or V3C99_013149) and V3C99_000883 and V3C99_011898 and V3C99_019186.
- CoA + GTP + succinate <-> GDP + Pi + succinyl-CoA in the mitochondria. Succinate:CoA ligase (GDP-forming) (EC 6.2.1.4), encoded by ((V3C99_000877 or V3C99_007948) and V3C99_009232) or ((V3C99_000877 or V3C99_007948) and V3C99_010971).
- ADP + Pi + succinyl-CoA <-> ATP + CoA + succinate in the mitochondria. Succinate:CoA ligase (ADP-forming) (EC 6.2.1.5), encoded by ((V3C99_000877 or V3C99_007948) and V3C99_009232) or ((V3C99_000877 or V3C99_007948) and V3C99_010971).
- NAD+ + malate <-> H+ + NADH + OAA in the peroxisome. Malate Dehydrogenase, Peroxisomal, no gene assigned.
- NADP+ + MAM02183c <-> AKG + CO2 + NADPH in the cytosol. MAR00710, no gene assigned.
- acetyl-CoA + H2O + OAA -> CoA + H+ + MAM01587m in the mitochondria. MAR04145, no gene assigned.
- cis-aconitate + H2O <-> MAM01587m in the mitochondria. MAR04458, no gene assigned.
- cis-aconitate + H2O <-> MAM02183m in the mitochondria. MAR04589, no gene assigned.
- NAD+ + MAM02183m -> AKG + CO2 + NADH in the mitochondria. MAR03957, no gene assigned.